MapMan bin: Coenzyme metabolism > tetrahydrofolate metabolism > tetrahydrofolate (THF) interconversions
Species: Trifolium pratense
Database: MapMan bin assignment (PLAZA 5.0)
Identifier: 7.5.7
Parent bin: Coenzyme metabolism > tetrahydrofolate metabolism
Child terms with annotated genes: Coenzyme metabolism > tetrahydrofolate metabolism > tetrahydrofolate (THF) interconversions > 10-formyl-THF synthetase (1); Coenzyme metabolism > tetrahydrofolate metabolism > tetrahydrofolate (THF) interconversions > bifunctional 5,10-methylene-THF dehydrogenase and 5,10-methenyl-THF cyclohydrolase (7); Coenzyme metabolism > tetrahydrofolate metabolism > tetrahydrofolate (THF) interconversions > 5,10-methenyl-THF synthetase (2); Coenzyme metabolism > tetrahydrofolate metabolism > tetrahydrofolate (THF) interconversions > 5,10-methylene-THF reductase (1); Coenzyme metabolism > tetrahydrofolate metabolism > tetrahydrofolate (THF) interconversions > 5-formyl-THF cycloligase (2)

Coenzyme metabolism > tetrahydrofolate metabolism > tetrahydrofolate (THF) interconversions > 10-formyl-THF synthetase (1):
- TPR.G10403

Coenzyme metabolism > tetrahydrofolate metabolism > tetrahydrofolate (THF) interconversions > bifunctional 5,10-methylene-THF dehydrogenase and 5,10-methenyl-THF cyclohydrolase (7):
TPR.G40183, TPR.G36038, TPR.G25819, TPR.G25524, TPR.G33554, TPR.G9621, TPR.G40184

Coenzyme metabolism > tetrahydrofolate metabolism > tetrahydrofolate (THF) interconversions > 5,10-methenyl-THF synthetase (2):
TPR.G39968 TPR.G28004

Coenzyme metabolism > tetrahydrofolate metabolism > tetrahydrofolate (THF) interconversions > 5,10-methylene-THF reductase (1):
TPR.G30222

Coenzyme metabolism > tetrahydrofolate metabolism > tetrahydrofolate (THF) interconversions > 5-formyl-THF cycloligase (2):
TPR.G37260, TPR.G19166
